One subsystem of EMBL GEMs Echinicola vietnamensis DSM 17526, a genome-scale metabolic model of Echinicola vietnamensis DSM 17526: 3 reactions and 1 gene.
The model file names no subsystems; reactions are grouped by the subsystem or pathway that their identifiers have in BiGG, VMH, KEGG or MetaCyc, so a group may be only a fragment of its pathway.

1. FMN reductase  NADPH dependent
   FMN + H+ + NADPH → NADP+ + Flavin mononucleotide reduced  (cytosol)

2. NADH dehydrogenase  Menaquinone 7  no proton
   H+ + NADH + Menaquinone 7 → NAD+ + Menaquinol 7  (cytosol)
   Genes: WP_015265075.1

3. Nitrate reductase
   2 H+ [cytosol] + Nitrate [cytosol] + Menaquinol 7 [cytosol] → H2O [cytosol] + Nitrite [cytosol] + 2 H+ [extracellular space] + Menaquinone 7 [cytosol]

Subsystem: Membrane bioenergetics